L-cysteine biosynthesis in Orycteropus afer afer

Class: Amino-acid biosynthesis. Proteins placed by automatic annotation (unreviewed entries).

Sub-pathway: L-cysteine from L-homocysteine and L-serine
Step 1 of 2: cystathionine beta-synthase (EC 4.2.1.22). Genes: CBS (A0A8B7ADB8)
  L-homocysteine + L-serine = L,L-cystathionine + H2O [RHEA:10112]
Step 2 of 2: cystathionine gamma-lyase (EC 4.4.1.1); homocysteine desulfhydrase (EC 4.4.1.2). Genes: LOC103203338 (A0A8B7AEU2)
  L,L-cystathionine + H2O = 2-oxobutanoate + L-cysteine + NH4(+) [RHEA:14005]
  L-cysteine + H2O = hydrogen sulfide + pyruvate + NH4(+) + H(+) [RHEA:24931]
  L-homoserine = 2-oxobutanoate + NH4(+) [RHEA:24923]
  L-homocysteine + H2O = 2-oxobutanoate + hydrogen sulfide + NH4(+) + H(+) [RHEA:14501]
  L-selenocystathionine + H2O = L-selenocysteine + 2-oxobutanoate + NH4(+) [RHEA:31151]

Not placed at a step:
Other members. Genes: LOC103203339 (A0A8B7AEW0)
